Organism: Glycine max
Source: PlantRegMap
Method: promoter scan with the factor's binding motif, no further support

Genes with the motif in their promoter (582):
Glyma.05G181000, Glyma.15G079500, Glyma.13G071500, Glyma.04G225900, Glyma.08G103000, Glyma.05G087300, Glyma.09G149300, Glyma.03G019600, Glyma.18G136200, Glyma.02G243700, Glyma.02G274900, Glyma.05G142900, Glyma.03G101900, Glyma.06G010600, Glyma.08G175900, Glyma.20G208100, Glyma.15G194900, Glyma.02G225300, Glyma.02G101500, Glyma.18G180000, Glyma.18G122000, Glyma.04G173200, Glyma.15G228200, Glyma.03G027800, Glyma.17G110400,
Glyma.11G241900, Glyma.20G147900, Glyma.10G214900, Glyma.07G171000, Glyma.06G147300, Glyma.15G143800, Glyma.U021700, Glyma.11G049400, Glyma.06G066700, Glyma.15G086300, Glyma.04G051500, Glyma.19G258700, Glyma.02G128000, Glyma.13G359400, Glyma.03G190600, Glyma.10G170400, Glyma.03G169600, Glyma.16G147800, Glyma.13G334500, Glyma.10G292800, Glyma.03G182300, Glyma.14G135900, Glyma.17G135200, Glyma.18G041700, Glyma.06G191200,
Glyma.13G355600, Glyma.06G260200, Glyma.07G024900, Glyma.07G221500, Glyma.17G075700, Glyma.02G227900, Glyma.12G091000, Glyma.03G183700, Glyma.18G243300, Glyma.10G251300, Glyma.19G090300, Glyma.16G099600, Glyma.17G023500, Glyma.07G219700, Glyma.11G021300, Glyma.13G175000, Glyma.19G248700, Glyma.10G291700, Glyma.16G003400, Glyma.15G275900, Glyma.09G214700, Glyma.05G207200, Glyma.08G179300, Glyma.20G102600, Glyma.16G105200,
Glyma.13G159900, Glyma.15G148200, Glyma.17G170400, Glyma.16G106200, Glyma.02G176000, Glyma.02G265000, Glyma.03G236500, Glyma.09G052600, Glyma.16G099800, Glyma.19G125900, Glyma.03G174700, Glyma.U023200, Glyma.16G119900, Glyma.06G127000, Glyma.16G169900, Glyma.09G246700, Glyma.10G051100, Glyma.09G127700, Glyma.19G248500, Glyma.19G165100, Glyma.03G229600, Glyma.19G135700, Glyma.06G189900, Glyma.03G018600, Glyma.18G286800,
Glyma.20G202100, Glyma.03G231800, Glyma.03G003800, Glyma.04G100800, Glyma.08G357300, Glyma.08G040800, Glyma.14G153100, Glyma.U008300, Glyma.03G197500, Glyma.09G025800, Glyma.13G047700, Glyma.04G030200, Glyma.16G171100, Glyma.06G075400, Glyma.10G244400, Glyma.07G246600, Glyma.01G192500, Glyma.07G188000, Glyma.15G029800, Glyma.09G268400, Glyma.04G176900, Glyma.12G070600, Glyma.02G024000, Glyma.18G259100, Glyma.04G039900,
Glyma.19G180000, Glyma.19G136100, Glyma.06G122200, Glyma.12G162100, Glyma.12G015400, Glyma.05G236600, Glyma.09G098000, Glyma.01G104100, Glyma.06G254000, Glyma.02G141300, Glyma.14G212300, Glyma.16G172100, Glyma.17G082000, Glyma.17G197200, Glyma.06G040000, Glyma.17G244300, Glyma.07G055300, Glyma.07G273100, Glyma.07G028000, Glyma.10G293000, Glyma.02G251300, Glyma.08G016000, Glyma.10G148600, Glyma.01G084800, Glyma.20G047500,
Glyma.14G037600, Glyma.U010200, Glyma.01G097500, Glyma.07G095600, Glyma.19G176600, Glyma.20G165400, Glyma.15G165300, Glyma.14G041900, Glyma.15G146300, Glyma.19G135900, Glyma.09G222300, Glyma.06G058900, Glyma.12G170400, Glyma.11G075800, Glyma.09G027100, Glyma.07G240600, Glyma.08G104200, Glyma.13G122000, Glyma.15G013500, Glyma.02G213400, Glyma.07G155300, Glyma.03G120900, Glyma.19G252900, Glyma.09G029600, Glyma.06G085400,
Glyma.02G042400, Glyma.06G122000, Glyma.13G146400, Glyma.17G011100, Glyma.19G203500, Glyma.03G158500, Glyma.03G055600, Glyma.02G071400, Glyma.12G133100, Glyma.14G014500, Glyma.08G129500, Glyma.16G179600, Glyma.02G055800, Glyma.08G066500, Glyma.20G078000, Glyma.17G055700, Glyma.11G238200, Glyma.07G051600, Glyma.13G347400, Glyma.06G198700, Glyma.10G226900, Glyma.14G200300, Glyma.05G247100, Glyma.16G199000, Glyma.12G200100,
Glyma.10G125500, Glyma.15G089600, Glyma.04G184300, Glyma.15G037000, Glyma.01G087900, Glyma.11G164600, Glyma.13G313300, Glyma.08G112100, Glyma.18G087600, Glyma.16G117500, Glyma.17G235200, Glyma.09G130800, Glyma.19G217300, Glyma.19G077600, Glyma.13G282500, Glyma.03G172000, Glyma.18G151200, Glyma.15G079200, Glyma.17G103800, Glyma.03G146400, Glyma.07G110600, Glyma.16G124600, Glyma.07G193600, Glyma.10G284200, Glyma.18G086800,
Glyma.09G247600, Glyma.12G175100, Glyma.01G106500, Glyma.15G046200, Glyma.13G241700, Glyma.19G036900, Glyma.13G184200, Glyma.13G160300, Glyma.03G097200, Glyma.02G302100, Glyma.20G210500, Glyma.07G087300, Glyma.16G170800, Glyma.17G068200, Glyma.04G243900, Glyma.01G076300, Glyma.11G005200, Glyma.04G159000, Glyma.07G078600, Glyma.06G316600, Glyma.13G267000, Glyma.01G108600, Glyma.12G014900, Glyma.01G214700, Glyma.14G012700,
Glyma.07G029500, Glyma.02G041100, Glyma.11G049600, Glyma.10G215300, Glyma.05G158400, Glyma.19G242600, Glyma.12G205600, Glyma.03G241900, Glyma.15G195400, Glyma.05G084400, Glyma.15G132900, Glyma.03G149700, Glyma.11G135000, Glyma.18G101400, Glyma.20G038700, Glyma.18G210800, Glyma.17G251700, Glyma.08G326800, Glyma.13G103400, Glyma.01G212200, Glyma.12G019000, Glyma.18G087100, Glyma.16G152600, Glyma.09G001200, Glyma.12G178000,
Glyma.18G268100, Glyma.08G240600, Glyma.07G184200, Glyma.16G208600, Glyma.18G149200, Glyma.04G069500, Glyma.16G070700, Glyma.14G192100, Glyma.16G171200, Glyma.15G236300, Glyma.04G031100, Glyma.19G038800, Glyma.20G076200, Glyma.02G096400, Glyma.11G209100, Glyma.19G086300, Glyma.17G078000, Glyma.02G109700, Glyma.04G188800, Glyma.20G230500, Glyma.10G103700, Glyma.01G131700, Glyma.13G008600, Glyma.17G089100, Glyma.01G032200,
Glyma.09G033500, Glyma.13G133900, Glyma.06G194200, Glyma.10G159800, Glyma.07G148300, Glyma.04G107800, Glyma.19G149700, Glyma.14G197000, Glyma.06G094400, Glyma.11G163900, Glyma.04G211200, Glyma.13G109000, Glyma.13G348800, Glyma.04G018900, Glyma.14G099900, Glyma.18G083100, Glyma.13G043700, Glyma.10G111700, Glyma.07G246100, Glyma.10G124600, Glyma.03G022600, Glyma.09G179300, Glyma.03G075400, Glyma.19G046900, Glyma.04G225000,
Glyma.03G158900, Glyma.05G066900, Glyma.03G118400, Glyma.18G069500, Glyma.12G072900, Glyma.02G291800, Glyma.06G290800, Glyma.13G128900, Glyma.15G145600, Glyma.04G153300, Glyma.19G023800, Glyma.08G266600, Glyma.17G185100, Glyma.07G131500, Glyma.09G174600, Glyma.17G107600, Glyma.13G211400, Glyma.06G114800, Glyma.17G111500, Glyma.10G070300, Glyma.13G321600, Glyma.16G125600, Glyma.03G191300, Glyma.17G224900, Glyma.02G210300,
Glyma.16G054500, Glyma.13G163300, Glyma.13G210100, Glyma.16G026300, Glyma.20G142200, Glyma.11G043800, Glyma.05G164700, Glyma.17G125700, Glyma.11G089200, Glyma.02G282000, Glyma.12G062800, Glyma.14G186900, Glyma.08G034300, Glyma.03G100200, Glyma.16G125300, Glyma.08G294700, Glyma.12G149100, Glyma.03G149800, Glyma.16G148400, Glyma.14G197200, Glyma.04G067500, Glyma.20G036300, Glyma.19G260600, Glyma.06G097600, Glyma.20G190700,
Glyma.14G215800, Glyma.10G178400, Glyma.07G070400, Glyma.07G250800, Glyma.19G172900, Glyma.02G114800, Glyma.13G093500, Glyma.10G056700, Glyma.11G054700, Glyma.20G197900, Glyma.02G038200, Glyma.09G067500, Glyma.11G137200, Glyma.18G031200, Glyma.08G302300, Glyma.06G106000, Glyma.13G320800, Glyma.09G188000, Glyma.16G187100, Glyma.12G148000, Glyma.15G188100, Glyma.07G243100, Glyma.09G190700, Glyma.03G127600, Glyma.10G034000,
Glyma.10G189000, Glyma.03G253800, Glyma.17G037700, Glyma.05G223800, Glyma.20G117900, Glyma.19G033800, Glyma.02G107800, Glyma.12G208600, Glyma.20G230900, Glyma.05G216800, Glyma.08G042300, Glyma.09G174500, Glyma.04G251000, Glyma.U039900, Glyma.02G111800, Glyma.12G095900, Glyma.20G115600, Glyma.08G098900, Glyma.01G179600, Glyma.09G133000, Glyma.10G017500, Glyma.15G173700, Glyma.01G029200, Glyma.09G156000, Glyma.12G061600,
Glyma.07G089000, Glyma.02G206100, Glyma.11G019100, Glyma.01G155300, Glyma.07G004600, Glyma.07G165900, Glyma.04G076400, Glyma.18G128300, Glyma.07G055000, Glyma.04G042000, Glyma.11G236100, Glyma.03G166300, Glyma.08G302400, Glyma.09G189600, Glyma.07G095500, Glyma.10G235100, Glyma.13G176700, Glyma.09G130400, Glyma.13G233800, Glyma.07G258500, Glyma.07G136500, Glyma.12G049500, Glyma.20G239300, Glyma.U040100, Glyma.01G102600,
Glyma.08G356200, Glyma.13G073300, Glyma.08G062400, Glyma.19G063000, Glyma.16G053400, Glyma.19G148600, Glyma.04G105000, Glyma.16G126000, Glyma.07G169500, Glyma.19G177800, Glyma.18G081200, Glyma.03G039700, Glyma.09G260300, Glyma.16G161300, Glyma.15G130200, Glyma.13G360400, Glyma.07G046500, Glyma.14G109000, Glyma.15G127300, Glyma.15G206700, Glyma.15G219400, Glyma.01G047100, Glyma.19G217400, Glyma.12G043300, Glyma.12G035800,
Glyma.02G011000, Glyma.09G131500, Glyma.09G079400, Glyma.16G171500, Glyma.08G267400, Glyma.01G024000, Glyma.17G006600, Glyma.17G213500, Glyma.03G029400, Glyma.10G070900, Glyma.06G274200, Glyma.15G107700, Glyma.06G289600, Glyma.02G116900, Glyma.08G015500, Glyma.14G100000, Glyma.03G121000, Glyma.15G125000, Glyma.09G248400, Glyma.08G177500, Glyma.09G256000, Glyma.17G032900, Glyma.12G009700, Glyma.10G037300, Glyma.14G158200,
Glyma.03G018700, Glyma.19G253900, Glyma.16G003700, Glyma.16G075600, Glyma.04G191800, Glyma.14G132200, Glyma.17G048200, Glyma.07G262900, Glyma.18G219300, Glyma.08G076200, Glyma.06G220400, Glyma.03G140600, Glyma.08G264100, Glyma.14G005200, Glyma.08G251400, Glyma.18G245000, Glyma.16G038400, Glyma.10G053900, Glyma.01G238200, Glyma.19G005800, Glyma.20G174300, Glyma.09G119900, Glyma.02G270700, Glyma.02G182500, Glyma.02G083500,
Glyma.11G066100, Glyma.16G170700, Glyma.10G145200, Glyma.19G172100, Glyma.08G037400, Glyma.09G113700, Glyma.05G094700, Glyma.03G182600, Glyma.19G252800, Glyma.10G032600, Glyma.06G052300, Glyma.20G034000, Glyma.03G012100, Glyma.11G159100, Glyma.10G130100, Glyma.12G019200, Glyma.04G238300, Glyma.13G261800, Glyma.06G207700, Glyma.11G158700, Glyma.14G170800, Glyma.01G017200, Glyma.20G122600, Glyma.13G245300, Glyma.08G263900,
Glyma.18G089100, Glyma.16G172300, Glyma.07G075000, Glyma.05G205500, Glyma.01G168300, Glyma.10G092800, Glyma.07G022200, Glyma.16G170900, Glyma.U019600, Glyma.05G196800, Glyma.11G092900, Glyma.09G099900, Glyma.06G088900, Glyma.07G186800, Glyma.07G027200, Glyma.15G118500, Glyma.11G235800, Glyma.04G158400, Glyma.09G247300, Glyma.13G135000, Glyma.15G158900, Glyma.08G159800, Glyma.15G118700, Glyma.07G195100, Glyma.12G157400,
Glyma.06G227900, Glyma.15G262300, Glyma.12G074300, Glyma.16G217500, Glyma.10G097900, Glyma.09G250000, Glyma.08G224600

Regulon: Glyma.13G309200 targets
